A KEGG organism pathway
Organism: Marinobacter similis (Prokaryotes > Bacteria > other Gammaproteobacteria > Marinobacter)
Genes are placed on KEGG's reference pathway by orthology. The organism may not use every step.

Reaction sequence 1 (genes listed for only part of it):
(1) D-Glyceraldehyde 3-phosphate + Pyruvate <=> 1-Deoxy-D-xylulose 5-phosphate. Reaction R05636. No gene is listed for this step.
(2) 1-Deoxy-D-xylulose 5-phosphate => 2-C-Methyl-D-erythritol 4-phosphate. Reaction R05688. No gene is listed for this step.
(3) 2-C-Methyl-D-erythritol 4-phosphate => 4-(Cytidine 5'-diphospho)-2-C-methyl-D-erythritol. Reaction R05633. No gene is listed for this step.
(4) 4-(Cytidine 5'-diphospho)-2-C-methyl-D-erythritol => 2-Phospho-4-(cytidine 5'-diphospho)-2-C-methyl-D-erythritol. 4-(Cytidine 5'-diphospho)-2-C-methyl-D-erythritol + ATP <=> 2-Phospho-4-(cytidine 5'-diphospho)-2-C-methyl-D-erythritol + ADP (R05634, EC 2.7.1.148). Catalysed by 4-diphosphocytidyl-2-C-methyl-D-erythritol kinase: ipk (AU14_09210).
(5) 2-Phospho-4-(cytidine 5'-diphospho)-2-C-methyl-D-erythritol => 2-C-Methyl-D-erythritol 2,4-cyclodiphosphate. 2-Phospho-4-(cytidine 5'-diphospho)-2-C-methyl-D-erythritol <=> 2-C-Methyl-D-erythritol 2,4-cyclodiphosphate + CMP (R05637, EC 4.6.1.12). Catalysed by 2-C-methyl-D-erythritol 2,4-cyclodiphosphate synthase: ispF (AU14_17145).
(6) 2-C-Methyl-D-erythritol 2,4-cyclodiphosphate => 1-Hydroxy-2-methyl-2-butenyl 4-diphosphate. 2-C-Methyl-D-erythritol 2,4-cyclodiphosphate + 2 Reduced ferredoxin <=> 1-Hydroxy-2-methyl-2-butenyl 4-diphosphate + H2O + 2 Oxidized ferredoxin (R08689, EC 1.17.7.1). Catalysed by (E)-4-hydroxy-3-methylbut-2-enyl-diphosphate synthase: AU14_03095. Alternatively: 1-Hydroxy-2-methyl-2-butenyl 4-diphosphate + H2O + Oxidized flavodoxin <=> 2-C-Methyl-D-erythritol 2,4-cyclodiphosphate + Reduced flavodoxin (R10859, EC 1.17.7.3). Catalysed by (E)-4-hydroxy-3-methylbut-2-enyl-diphosphate synthase: AU14_03095.
(7) 1-Hydroxy-2-methyl-2-butenyl 4-diphosphate => Isopentenyl diphosphate. 1-Hydroxy-2-methyl-2-butenyl 4-diphosphate + 2 Reduced ferredoxin + 2 H+ <=> Isopentenyl diphosphate + 2 Oxidized ferredoxin + H2O (R05884, EC 1.17.7.4). Catalysed by 4-hydroxy-3-methylbut-2-en-1-yl diphosphate reductase: AU14_14110.
(8) Isopentenyl diphosphate <=> Dimethylallyl diphosphate. Reaction R01123. No gene is listed for this step.

Further reactions:
  Acetyl-CoA <=> Acetoacetyl-CoA. 2 Acetyl-CoA <=> CoA + Acetoacetyl-CoA (R00238, EC 2.3.1.9). Catalysed by acetyl-CoA C-acetyltransferase: AU14_10410, AU14_04605, AU14_12970, AU14_17980.
  1-Hydroxy-2-methyl-2-butenyl 4-diphosphate => Dimethylallyl diphosphate. Dimethylallyl diphosphate + 2 Oxidized ferredoxin + H2O <=> 1-Hydroxy-2-methyl-2-butenyl 4-diphosphate + 2 Reduced ferredoxin + 2 H+ (R08210, EC 1.17.7.4). Catalysed by 4-hydroxy-3-methylbut-2-en-1-yl diphosphate reductase: AU14_14110.
  trans,trans-Farnesyl diphosphate => di-trans,poly-cis-Undecaprenyl diphosphate. trans,trans-Farnesyl diphosphate + 8 Isopentenyl diphosphate <=> di-trans,poly-cis-Undecaprenyl diphosphate + 8 Diphosphate (R06447, EC 2.5.1.31). Catalysed by undecaprenyl diphosphate synthase: AU14_16760.
  trans,trans-Farnesyl diphosphate => all-trans-Octaprenyl diphosphate. trans,trans-Farnesyl diphosphate + 5 Isopentenyl diphosphate <=> all-trans-Octaprenyl diphosphate + 5 Diphosphate (R09248, EC 2.5.1.90). Catalysed by octaprenyl-diphosphate synthase: AU14_14055.

Name of this pathway: Terpenoid backbone biosynthesis - Marinobacter similis
KEGG pathway msx00900
Class: Metabolism > Metabolism of terpenoids and polyketides

Terpenoids, also known as isoprenoids, are a large class of natural products consisting of isoprene (C5) units. There are two biosynthetic pathways, the mevalonate pathway and the non-mevalonate pathway or the MEP/DOXP pathway, for the terpenoid building blocks: isopentenyl diphosphate (IPP) and dimethylallyl diphosphate (DMAPP). The action of prenyltransferases then generates higher-order building blocks: geranyl diphosphate (GPP), farsenyl diphosphate (FPP), and geranylgeranyl diphosphate (GGPP), which are the precursors of monoterpenoids (C10), sesquiterpenoids (C15), and diterpenoids (C20), respectively. Condensation of these building blocks gives rise to the precursors of sterols (C30) and carotenoids (C40). The MEP/DOXP pathway is absent in higher animals and fungi, but in green plants the MEP/DOXP and mevalonate pathways co-exist in separate cellular compartments. The MEP/DOXP pathway, operating in the plastids, is responsible for the formation of essential oil monoterpenes and linalyl acetate, some sesquiterpenes, diterpenes, and carotenoids and phytol. The mevalonate pathway, operating in the cytosol, gives rise to triterpenes, sterols, and most sesquiterpenes.
